Organism: Glycine max
Source: MapMan bin assignment (PLAZA 5.0)

Genes assigned to this bin (1):
- LOC100792563 (beta-ureidopropionase)

MapMan bin: Nucleotide metabolism > pyrimidines > catabolism > beta-ureidopropionase (PYD3)
Identifier: 6.2.4.5
Parent bin: Nucleotide metabolism > pyrimidines > catabolism
